A KEGG organism pathway
Organism: Terriglobus albidus (Prokaryotes > Bacteria > Acidobacteriota > Terriglobus)
Genes are placed on KEGG's reference pathway by orthology. The organism may not use every step.

[Reactions]
- (3S)-3-Hydroxyadipyl-CoA => 3-Oxoadipyl-CoA. (3S)-3-Hydroxyadipyl-CoA + NAD+ <=> 3-Oxoadipyl-CoA + NADH + H+ (R06941, EC 1.1.1.157). Catalysed by 3-hydroxybutyryl-CoA dehydrogenase: FTW19_12680.
- Phenylpyruvate <=> L-Phenylalanine. L-Phenylalanine + 2-Oxoglutarate <=> Phenylpyruvate + L-Glutamate (R00694, EC 2.6.1.1, 2.6.1.9). Catalysed by aspartate aminotransferase: FTW19_19035; histidinol-phosphate aminotransferase: FTW19_19395, FTW19_19460, FTW19_24800.
- Phenylpyruvate => 2-Hydroxyphenylacetate. Phenylpyruvate + Oxygen <=> 2-Hydroxyphenylacetate + CO2 (R01372, EC 1.13.11.27). Catalysed by 4-hydroxyphenylpyruvate dioxygenase: hppD (FTW19_05630).
- 2-Phenylacetamide => Phenylacetic acid. 2-Phenylacetamide + H2O <=> Phenylacetic acid + Ammonia (R02540, EC 3.5.1.4). Catalysed by amidase: FTW19_25225.
- L-Phenylalanine => 2-Phenylacetamide. L-Phenylalanine + Oxygen <=> 2-Phenylacetamide + CO2 (R00698, EC 1.11.1.21). Catalysed by catalase-peroxidase: katG (FTW19_11885).
- Phenethylamine <=> Phenylacetaldehyde. Phenethylamine + Oxygen + H2O <=> Phenylacetaldehyde + Ammonia + Hydrogen peroxide (R02613, EC 1.4.3.4). Catalysed by monoamine oxidase: FTW19_00595, FTW19_20700.
- L-Phenylalanine => L-Tyrosine. Tetrahydrobiopterin + L-Phenylalanine + Oxygen <=> Dihydrobiopterin + L-Tyrosine + H2O (R01795, EC 1.14.16.1). Catalysed by phenylalanine-4-hydroxylase: FTW19_05635.

This pathway is Phenylalanine metabolism - Terriglobus albidus.
KEGG pathway talb00360
Class: Metabolism > Amino acid metabolism
